Organism: Brassica oleracea
Source: PlantRegMap
Method: promoter motif matches that lie in conserved elements or pass the FunTFBS conservation filter

Targets with a functional binding site (FunTFBS) (95):
LOC106339504, LOC106314389, LOC106325925, LOC106310873, LOC106298900, LOC106303722, LOC106306165, LOC106315526, LOC106319652, LOC106316206, LOC106316800, LOC106341347, LOC106300253, LOC106309119, LOC106313503, LOC106296529, LOC106342161, LOC106334550, LOC106341683, LOC106331360, LOC106311280, LOC106329064, LOC106343361, LOC106306885, LOC106336886,
LOC106305487, LOC106309166, LOC106337686, LOC106306181, LOC106341941, LOC106326753, LOC106314962, LOC106323837, LOC106304940, LOC106332960, LOC106328023, LOC106298930, LOC106343926, LOC106305334, LOC106336566, LOC106317154, LOC106312661, LOC106325683, LOC106298890, LOC106334403, LOC106298761, LOC106316019, LOC106317695, LOC106328895, LOC106320049,
LOC106337568, LOC106334814, LOC106312354, LOC106317215, LOC106301948, LOC106319354, LOC106310646, LOC106311403, LOC106309190, LOC106330549, LOC106316046, LOC106342955, LOC106303934, LOC106309788, LOC106303772, LOC106330343, LOC106310543, LOC106341072, LOC106328182, LOC106336384, LOC106322602, LOC106303580, LOC106326996, LOC106328814, LOC106340527,
LOC106305408, LOC106339463, LOC106307488, LOC106322704, LOC106296482, LOC106317715, LOC106306484, LOC106305904, LOC106318248, LOC106328070, LOC106299350, LOC106301281, LOC106300905, LOC106341260, LOC106320148, LOC106315176, LOC106298600, LOC106340745, LOC106310985, LOC106326777

Targets with a motif in a conserved element (304):
LOC106293308, LOC106293316, LOC106293655, LOC106294176, LOC106294321, LOC106294742, LOC106294918, LOC106295039, LOC106295097, LOC106295423, LOC106295730, LOC106295970, LOC106296220, LOC106296526, LOC106296540, LOC106296599, LOC106296675, LOC106296952, LOC106297024, LOC106298160, LOC106298382, LOC106298486, LOC106298676, LOC106298878, LOC106299277,
LOC106299474, LOC106299769, LOC106299773, LOC106300152, LOC106300162, LOC106300211, LOC106300232, LOC106300254, LOC106300288, LOC106300320, LOC106300459, LOC106300464, LOC106300471, LOC106300506, LOC106300507, LOC106300653, LOC106300885, LOC106301069, LOC106301194, LOC106301417, LOC106301514, LOC106301596, LOC106301680, LOC106301848, LOC106302200,
LOC106303054, LOC106303105, LOC106303396, LOC106303403, LOC106303467, LOC106303503, LOC106303556, LOC106303594, LOC106303621, LOC106303871, LOC106304077, LOC106304119, LOC106304221, LOC106304274, LOC106304369, LOC106304411, LOC106304516, LOC106304525, LOC106304675, LOC106304807, LOC106304860, LOC106304875, LOC106304976, LOC106305440, LOC106305664,
LOC106305832, LOC106305923, LOC106306013, LOC106306119, LOC106306335, LOC106306454, LOC106306455, LOC106306510, LOC106306775, LOC106307041, LOC106307042, LOC106307071, LOC106307256, LOC106307276, LOC106307467, LOC106307681, LOC106307706, LOC106307742, LOC106307853, LOC106308110, LOC106308448, LOC106308542, LOC106308719, LOC106308736, LOC106308896,
LOC106309385, LOC106310017, LOC106310109, LOC106310120, LOC106310130, LOC106310177, LOC106310355, LOC106310405, LOC106310446, LOC106310838, LOC106310969, LOC106310981, LOC106311148, LOC106311344, LOC106311621, LOC106311677, LOC106311679, LOC106311986, LOC106312036, LOC106312120, LOC106312272, LOC106312277, LOC106312416, LOC106313005, LOC106313405,
LOC106314016, LOC106314080, LOC106314697, LOC106315509, LOC106315626, LOC106315767, LOC106315980, LOC106316159, LOC106316370, LOC106316536, LOC106316608, LOC106316611, LOC106316997, LOC106317233, LOC106317271, LOC106317564, LOC106317845, LOC106317869, LOC106317871, LOC106317872, LOC106318106, LOC106318112, LOC106318174, LOC106318482, LOC106318723,
LOC106318908, LOC106319098, LOC106319101, LOC106319378, LOC106319453, LOC106319771, LOC106319985, LOC106320163, LOC106320189, LOC106320363, LOC106320865, LOC106320938, LOC106320992, LOC106321107, LOC106321231, LOC106321339, LOC106321546, LOC106321975, LOC106322605, LOC106322631, LOC106322635, LOC106322698, LOC106323915, LOC106323939, LOC106324345,
LOC106324441, LOC106324596, LOC106324719, LOC106324775, LOC106324782, LOC106324837, LOC106324865, LOC106325063, LOC106325142, LOC106325456, LOC106325458, LOC106325500, LOC106325715, LOC106325827, LOC106325976, LOC106326401, LOC106326425, LOC106326778, LOC106326809, LOC106326886, LOC106326977, LOC106327117, LOC106327127, LOC106327188, LOC106327384,
LOC106327890, LOC106328003, LOC106328016, LOC106328102, LOC106328290, LOC106328387, LOC106328467, LOC106328548, LOC106328721, LOC106328728, LOC106328747, LOC106328939, LOC106329278, LOC106329366, LOC106329371, LOC106329425, LOC106329595, LOC106331306, LOC106331307, LOC106331318, LOC106331443, LOC106331531, LOC106331608, LOC106331997, LOC106332021,
LOC106332110, LOC106332114, LOC106332455, LOC106332561, LOC106332719, LOC106332722, LOC106332802, LOC106332931, LOC106333008, LOC106333023, LOC106333109, LOC106333211, LOC106333335, LOC106333396, LOC106333655, LOC106333794, LOC106334356, LOC106334447, LOC106334885, LOC106334894, LOC106334939, LOC106334950, LOC106335098, LOC106335392, LOC106335550,
LOC106335823, LOC106336207, LOC106336268, LOC106336340, LOC106336494, LOC106336759, LOC106336830, LOC106336923, LOC106337073, LOC106337203, LOC106337265, LOC106337335, LOC106337437, LOC106337472, LOC106337503, LOC106337533, LOC106337579, LOC106337876, LOC106339132, LOC106339489, LOC106339618, LOC106340203, LOC106340310, LOC106340483, LOC106340549,
LOC106340580, LOC106340600, LOC106340604, LOC106340641, LOC106340798, LOC106340980, LOC106341257, LOC106341550, LOC106341673, LOC106341831, LOC106342441, LOC106342483, LOC106342715, LOC106342734, LOC106342823, LOC106343091, LOC106343195, LOC106343907, LOC106344103, LOC106344179, LOC106344390, LOC106344446, orf106a, rpl2, TRNAD-GUC,
TRNAM-CAU, trnC, trnE, trnP

Regulon: LOC106327421 targets
Product: protein indeterminate-domain 1-like
